Organism: Brassica rapa
Source: MapMan bin assignment (PLAZA 5.0)

Genes assigned to this bin (4):
BraA01t03556Z BraA03t13305Z BraA05t21797Z BraA08t32353Z

MapMan bin: Protein modification > phosphorylation > protein serine/threonine phosphatase superfamily > PPP Fe-Zn-dependent phosphatase families > PP6-class phosphatase
Identifier: 18.4.25.1.5
Parent bin: Protein modification > phosphorylation > protein serine/threonine phosphatase superfamily > PPP Fe-Zn-dependent phosphatase families
